Pathway: Lipoic acid metabolism - Dasypus novemcinctus (nine-banded armadillo)
KEGG pathway dnm00785
Organism: Dasypus novemcinctus (nine-banded armadillo) (Eukaryotes > Animals > Mammals > other Eutheria)
Genes are placed on KEGG's reference pathway by orthology. The organism may not use every step.
Class: Metabolism > Metabolism of cofactors and vitamins

Pyruvate oxidation, pyruvate => acetyl-CoA (module M00307, complete in this genome)
1. Pyruvate + Thiamin diphosphate => 2-(alpha-Hydroxyethyl)thiamine diphosphate. Pyruvate + Thiamin diphosphate <=> 2-(alpha-Hydroxyethyl)thiamine diphosphate + CO2 (R00014, EC 1.2.4.1). Catalysed by pyruvate dehydrogenase E1 component subunit alpha: PDHA2 (101428548), PDHA1 (101433940); pyruvate dehydrogenase E1 component subunit beta: PDHB (101418524).
2. 2-(alpha-Hydroxyethyl)thiamine diphosphate + Enzyme N6-(lipoyl)lysine <=> [Dihydrolipoyllysine-residue acetyltransferase] S-acetyldihydrolipoyllysine + Thiamin diphosphate (R03270, EC 1.2.4.1). Catalysed by pyruvate dehydrogenase E1 component subunit alpha: PDHA2, PDHA1; pyruvate dehydrogenase E1 component subunit beta: PDHB.
3. [Dihydrolipoyllysine-residue acetyltransferase] S-acetyldihydrolipoyllysine => Acetyl-CoA + Enzyme N6-(dihydrolipoyl)lysine. Acetyl-CoA + Enzyme N6-(dihydrolipoyl)lysine <=> CoA + [Dihydrolipoyllysine-residue acetyltransferase] S-acetyldihydrolipoyllysine (R02569, EC 2.3.1.12). Catalysed by pyruvate dehydrogenase E2 component (dihydrolipoyllysine-residue acetyltransferase): DLAT (101423196).
* Alternative to steps 1-3: Pyruvate => Acetyl-CoA. Pyruvate + CoA + NAD+ <=> Acetyl-CoA + CO2 + NADH + H+ (R00209, EC 1.2.1.104). Catalysed by pyruvate dehydrogenase E1 component subunit alpha: PDHA2, PDHA1; pyruvate dehydrogenase E1 component subunit beta: PDHB; dihydrolipoyl dehydrogenase: DLD (101436011); pyruvate dehydrogenase E2 component (dihydrolipoyllysine-residue acetyltransferase): DLAT.
4. Enzyme N6-(dihydrolipoyl)lysine <=> Enzyme N6-(lipoyl)lysine. Enzyme N6-(dihydrolipoyl)lysine + NAD+ <=> Enzyme N6-(lipoyl)lysine + NADH + H+ (R07618, EC 1.8.1.4). Catalysed by dihydrolipoyl dehydrogenase: DLD.

Glycine cleavage system (module M00621, complete in this genome)
1. Glycine + Lipoylprotein <=> [Protein]-S8-aminomethyldihydrolipoyllysine + CO2 (R03425, EC 1.4.4.2). Catalysed by glycine cleavage system P protein (glycine dehydrogenase): GLDC (101427843).
2. [Protein]-S8-aminomethyldihydrolipoyllysine + Tetrahydrofolate <=> Dihydrolipoylprotein + 5,10-Methylenetetrahydrofolate + Ammonia (R04125, EC 2.1.2.10). Catalysed by glycine cleavage system T protein (aminomethyltransferase): AMT (101411409).
3. Dihydrolipoylprotein <=> Lipoylprotein. Dihydrolipoylprotein + NAD+ <=> Lipoylprotein + NADH + H+ (R03815, EC 1.8.1.4). Catalysed by dihydrolipoyl dehydrogenase: DLD.
4. From the substrate of step 2: Glycine + Tetrahydrofolate => Ammonia + 5,10-Methylenetetrahydrofolate. Glycine + Tetrahydrofolate + NAD+ <=> 5,10-Methylenetetrahydrofolate + Ammonia + CO2 + NADH + H+ (R01221, EC 1.4.1.27). Catalysed by glycine cleavage system P protein (glycine dehydrogenase): GLDC; dihydrolipoyl dehydrogenase: DLD; glycine cleavage system T protein (aminomethyltransferase): AMT; glycine cleavage system H protein: GCSH (101442094), 101447952.

Lipoic acid biosynthesis, animals and bacteria, octanoyl-ACP => dihydrolipoyl-H => dihydrolipoyl-E2 (module M00883, complete in this genome)
1. Octanoyl-[acp] => [Glycine cleavage system H]-N6-octanoyl-L-lysine. Octanoyl-[acp] + Glycine cleavage system H <=> [Glycine cleavage system H]-N6-octanoyl-L-lysine + Acyl-carrier protein (R12428, EC 2.3.1.181). Catalysed by lipoyl(octanoyl) transferase 2: LIPT2 (101438194).
2. [Glycine cleavage system H]-N6-octanoyl-L-lysine => Dihydrolipoylprotein. [Glycine cleavage system H]-N6-octanoyl-L-lysine + [Fe-S] cluster scaffold protein carrying a [4Fe-4S]2+ cluster + 2 S-Adenosyl-L-methionine + 2 Reduced [2Fe-2S] ferredoxin + 8 H+ <=> Dihydrolipoylprotein + [Fe-S] cluster scaffold protein + 2 Hydrogen sulfide + 4 Fe2+ + 2 L-Methionine + 2 5'-Deoxyadenosine + 2 Oxidized [2Fe-2S] ferredoxin (R12424, EC 2.8.1.8). Catalysed by lipoyl synthase: LIAS (101411591).
3. Dihydrolipoylprotein => Enzyme N6-(dihydrolipoyl)lysine. Dihydrolipoylprotein + Lipoyl-carrier protein E2 <=> Glycine cleavage system H + Enzyme N6-(dihydrolipoyl)lysine (R12432, EC 2.3.1.204). Catalysed by lipoyltransferase 1: LIPT1 (101429168).

Lipoic acid biosynthesis, plants and bacteria, octanoyl-ACP => dihydrolipoyl-E2/H (module M00881, partly present)
1. Octanoyl-[acp] => [Lipoyl-carrier protein E2]-N6-octanoyl-L-lysine. Octanoyl-[acp] + Lipoyl-carrier protein E2 <=> [Lipoyl-carrier protein E2]-N6-octanoyl-L-lysine + Acyl-carrier protein (R12427, EC 2.3.1.181). Catalysed by lipoyltransferase 1: LIPT1.
2. [Lipoyl-carrier protein E2]-N6-octanoyl-L-lysine => Enzyme N6-(dihydrolipoyl)lysine. [Lipoyl-carrier protein E2]-N6-octanoyl-L-lysine + [Fe-S] cluster scaffold protein carrying a [4Fe-4S]2+ cluster + 2 S-Adenosyl-L-methionine + 2 Reduced [2Fe-2S] ferredoxin + 8 H+ <=> Enzyme N6-(dihydrolipoyl)lysine + [Fe-S] cluster scaffold protein + 2 Hydrogen sulfide + 4 Fe2+ + 2 L-Methionine + 2 5'-Deoxyadenosine + 2 Oxidized [2Fe-2S] ferredoxin (R12423, EC 2.8.1.8). Catalysed by lipoyl synthase: LIAS.
3. From the substrate of step 1: Octanoyl-[acp] => [Glycine cleavage system H]-N6-octanoyl-L-lysine. Reaction R12428 (LIPT2), as in step 1 of module M00883.
4. [Glycine cleavage system H]-N6-octanoyl-L-lysine => Dihydrolipoylprotein. Reaction R12424 (LIAS), as in step 2 of module M00883.

Further reactions
* Links Enzyme N6-(dihydrolipoyl)lysine + 2-Methylpropanoyl-CoA and [Dihydrolipoyllysine-residue (2-methylpropanoyl)transferase] S-(2-methylpropanoyl)dihydrolipoyllysine. 2-Methylpropanoyl-CoA + Enzyme N6-(dihydrolipoyl)lysine <=> CoA + [Dihydrolipoyllysine-residue (2-methylpropanoyl)transferase] S-(2-methylpropanoyl)dihydrolipoyllysine (R02662, EC 2.3.1.168). Catalysed by 2-oxoisovalerate dehydrogenase E2 component (dihydrolipoyl transacylase): DBT (101436259).
* Links Enzyme N6-(dihydrolipoyl)lysine + (S)-2-Methylbutanoyl-CoA and [Dihydrolipoyllysine-residue (2-methylpropanoyl)transferase] S-(2-methylbutanoyl)dihydrolipoyllysine. (S)-2-Methylbutanoyl-CoA + Enzyme N6-(dihydrolipoyl)lysine <=> CoA + [Dihydrolipoyllysine-residue (2-methylpropanoyl)transferase] S-(2-methylbutanoyl)dihydrolipoyllysine (R03174, EC 2.3.1.168). Catalysed by 2-oxoisovalerate dehydrogenase E2 component (dihydrolipoyl transacylase): DBT.
* Links Enzyme N6-(dihydrolipoyl)lysine + 3-Methylbutanoyl-CoA and [Dihydrolipoyllysine-residue (2-methylpropanoyl)transferase] S-(3-methylbutanoyl)dihydrolipoyllysine. 3-Methylbutanoyl-CoA + Enzyme N6-(dihydrolipoyl)lysine <=> CoA + [Dihydrolipoyllysine-residue (2-methylpropanoyl)transferase] S-(3-methylbutanoyl)dihydrolipoyllysine (R04097, EC 2.3.1.168). Catalysed by 2-oxoisovalerate dehydrogenase E2 component (dihydrolipoyl transacylase): DBT.
* 2-Oxoglutarate + Thiamin diphosphate => 3-Carboxy-1-hydroxypropyl-ThPP. 2-Oxoglutarate + Thiamin diphosphate <=> 3-Carboxy-1-hydroxypropyl-ThPP + CO2 (R00621, EC 1.2.4.2). Catalysed by 2-oxoglutarate dehydrogenase E1 component: OGDH (101414634), OGDHL (101432160).
* 3-Carboxy-1-hydroxypropyl-ThPP + Enzyme N6-(lipoyl)lysine <=> [Dihydrolipoyllysine-residue succinyltransferase] S-succinyldihydrolipoyllysine + Thiamin diphosphate (R03316, EC 1.2.4.2). Catalysed by 2-oxoglutarate dehydrogenase E1 component: OGDH, OGDHL.
* Links Thiamin diphosphate + 3-Methyl-2-oxobutanoic acid and 2-Methyl-1-hydroxypropyl-ThPP. 3-Methyl-2-oxobutanoic acid + Thiamin diphosphate <=> 2-Methyl-1-hydroxypropyl-ThPP + CO2 (R07599, EC 1.2.4.4). Catalysed by 2-oxoisovalerate dehydrogenase E1 component subunit alpha: BCKDHA (101431700); 2-oxoisovalerate dehydrogenase E1 component subunit beta: BCKDHB (101415767).
* Links 2-Methyl-1-hydroxypropyl-ThPP + Enzyme N6-(lipoyl)lysine and Thiamin diphosphate + [Dihydrolipoyllysine-residue (2-methylpropanoyl)transferase] S-(2-methylpropanoyl)dihydrolipoyllysine. 2-Methyl-1-hydroxypropyl-ThPP + Enzyme N6-(lipoyl)lysine <=> [Dihydrolipoyllysine-residue (2-methylpropanoyl)transferase] S-(2-methylpropanoyl)dihydrolipoyllysine + Thiamin diphosphate (R07600, EC 1.2.4.4). Catalysed by 2-oxoisovalerate dehydrogenase E1 component subunit alpha: BCKDHA; 2-oxoisovalerate dehydrogenase E1 component subunit beta: BCKDHB.
* Links Thiamin diphosphate + 4-Methyl-2-oxopentanoate and 3-Methyl-1-hydroxybutyl-ThPP. 4-Methyl-2-oxopentanoate + Thiamin diphosphate <=> 3-Methyl-1-hydroxybutyl-ThPP + CO2 (R07601, EC 1.2.4.4). Catalysed by 2-oxoisovalerate dehydrogenase E1 component subunit alpha: BCKDHA; 2-oxoisovalerate dehydrogenase E1 component subunit beta: BCKDHB.
* Links 3-Methyl-1-hydroxybutyl-ThPP + Enzyme N6-(lipoyl)lysine and Thiamin diphosphate + [Dihydrolipoyllysine-residue (2-methylpropanoyl)transferase] S-(3-methylbutanoyl)dihydrolipoyllysine. 3-Methyl-1-hydroxybutyl-ThPP + Enzyme N6-(lipoyl)lysine <=> [Dihydrolipoyllysine-residue (2-methylpropanoyl)transferase] S-(3-methylbutanoyl)dihydrolipoyllysine + Thiamin diphosphate (R07602, EC 1.2.4.4). Catalysed by 2-oxoisovalerate dehydrogenase E1 component subunit alpha: BCKDHA; 2-oxoisovalerate dehydrogenase E1 component subunit beta: BCKDHB.
* Links Thiamin diphosphate + (S)-3-Methyl-2-oxopentanoic acid and 2-Methyl-1-hydroxybutyl-ThPP. (S)-3-Methyl-2-oxopentanoic acid + Thiamin diphosphate <=> 2-Methyl-1-hydroxybutyl-ThPP + CO2 (R07603, EC 1.2.4.4). Catalysed by 2-oxoisovalerate dehydrogenase E1 component subunit alpha: BCKDHA; 2-oxoisovalerate dehydrogenase E1 component subunit beta: BCKDHB.
* Links 2-Methyl-1-hydroxybutyl-ThPP + Enzyme N6-(lipoyl)lysine and Thiamin diphosphate + [Dihydrolipoyllysine-residue (2-methylpropanoyl)transferase] S-(2-methylbutanoyl)dihydrolipoyllysine. 2-Methyl-1-hydroxybutyl-ThPP + Enzyme N6-(lipoyl)lysine <=> [Dihydrolipoyllysine-residue (2-methylpropanoyl)transferase] S-(2-methylbutanoyl)dihydrolipoyllysine + Thiamin diphosphate (R07604, EC 1.2.4.4). Catalysed by 2-oxoisovalerate dehydrogenase E1 component subunit alpha: BCKDHA; 2-oxoisovalerate dehydrogenase E1 component subunit beta: BCKDHB.
* Thiamin diphosphate + 2-Oxoadipate => 4-Carboxy-1-hydroxybutyryl-ThPP. 2-Oxoadipate + Thiamin diphosphate <=> 4-Carboxy-1-hydroxybutyryl-ThPP + CO2 (R13166, EC 1.2.4.-). Catalysed by 2-oxoadipate dehydrogenase E1 component: DHTKD1 (101419725).
* 4-Carboxy-1-hydroxybutyryl-ThPP + Enzyme N6-(lipoyl)lysine <=> [Dihydrolipoyllysine-residue succinyltransferase] S-glutaryldihydrolipoyllysine + Thiamin diphosphate (R13167, EC 1.2.4.-). Catalysed by 2-oxoadipate dehydrogenase E1 component: DHTKD1.
* [Dihydrolipoyllysine-residue succinyltransferase] S-glutaryldihydrolipoyllysine => Enzyme N6-(dihydrolipoyl)lysine + Glutaryl-CoA. Glutaryl-CoA + Enzyme N6-(dihydrolipoyl)lysine <=> CoA + [Dihydrolipoyllysine-residue succinyltransferase] S-glutaryldihydrolipoyllysine (R02571, EC 2.3.1.61). Catalysed by 2-oxoglutarate dehydrogenase E2 component (dihydrolipoamide succinyltransferase): DLST (101425936).
* [Dihydrolipoyllysine-residue succinyltransferase] S-succinyldihydrolipoyllysine => Succinyl-CoA + Enzyme N6-(dihydrolipoyl)lysine. Succinyl-CoA + Enzyme N6-(dihydrolipoyl)lysine <=> CoA + [Dihydrolipoyllysine-residue succinyltransferase] S-succinyldihydrolipoyllysine (R02570, EC 2.3.1.61). Catalysed by 2-oxoglutarate dehydrogenase E2 component (dihydrolipoamide succinyltransferase): DLST.
* (R)-Lipoate => Lipoyl-AMP. ATP + (R)-Lipoate <=> Diphosphate + Lipoyl-AMP (R07770, EC 6.3.1.20). Catalysed by medium-chain acyl-CoA ligase / lipoate-activating enzyme: 101415550, 101425882, 101440527.
* Lipoyl-AMP => Enzyme N6-(lipoyl)lysine. Lipoyl-AMP + Lipoyl-carrier protein E2 <=> Enzyme N6-(lipoyl)lysine + AMP (R12450). Catalysed by lipoyltransferase 1: LIPT1.

Modules complete in this genome
* Glycine cleavage system (M00621)
* Pyruvate oxidation, pyruvate => acetyl-CoA (M00307)
* Lipoic acid biosynthesis, eukaryotes, octanoyl-ACP => dihydrolipoyl-H (M00882)
* Lipoic acid biosynthesis, animals and bacteria, octanoyl-ACP => dihydrolipoyl-H => dihydrolipoyl-E2 (M00883)
